D-ribose degradation in Micromonospora rosaria

Class: Carbohydrate metabolism. Proteins placed by automatic annotation (unreviewed entries).

Sub-pathway: D-ribose 5-phosphate from beta-D-ribopyranose
Step 2 of 2: ribokinase (EC 2.7.1.15). Genes: rbsK (AWW66_18140, A0A136PQ02), rbsK (AWW66_13070, A0A136PTN5)
  D-ribose + ATP = D-ribose 5-phosphate + ADP + H(+) [RHEA:13697]
